Organism: Leptogranulimonas caecicola TOC12, genome GCF_023168405.1 (Actinomycetota); 6 of 12 orthologous groups of one pathway present.

- ArgE, Acetylornithine deacetylase (COG0624; EC 3.5.1.16): OR601_RS02780 (WP_265592121.1, 86 aa), OR601_RS06660 (WP_265591451.1, 469 aa), OR601_RS07980 (WP_265592395.1, 350 aa), OR601_RS07985 (WP_265591647.1, 137 aa), OR601_RS08490 (WP_265591725.1, 462 aa)
- CarA, Carbamoylphosphate synthase small subunit (COG0505; EC 6.3.5.5): OR601_RS02890 (WP_265592139.1, 427 aa)
- CarB, Carbamoylphosphate synthase large subunit (COG0458; EC 6.3.5.5): OR601_RS02885 (WP_265592138.1, 1076 aa)
- ArgF, Ornithine carbamoyltransferase (COG0078; EC 2.1.3.3): OR601_RS00295 (WP_136011704.1, 362 aa), OR601_RS05355 (WP_136013172.1, 331 aa), OR601_RS07030 (WP_136012034.1, 335 aa)
- ArgG, Argininosuccinate synthase (COG0137; EC 6.3.4.5): OR601_RS03215 (WP_265592181.1, 448 aa)
- ArgH, Argininosuccinate lyase (COG0165; EC 4.3.2.1): OR601_RS03220 (WP_265592182.1, 477 aa)
Not found in this genome: ArgA (COG1246), ArgJ (COG1364), ArgB (COG0548), ArgC (COG0002), ArgD (COG0160), ArgD (COG4992)

Pathway or system: Arginine biosynthesis.
